Organism: Arabidopsis thaliana
Source: MapMan bin assignment (MapMan store resource 532)

Genes assigned to this bin (1):
- PTAC3 (plastid transcriptionally active 3)

MapMan bin: RNA biosynthesis > organelle machinery > RNA polymerase activities > plastid-encoded RNA polymerase (PEP) complex > essential co-factor components > component PAP1/TAC3
Identifier: 15.6.1.2.2.1
Parent bin: RNA biosynthesis > organelle machinery > RNA polymerase activities > plastid-encoded RNA polymerase (PEP) complex > essential co-factor components
